Organism: Pistacia vera

Inferred computationally, by protein orthology, from the curated rice pathway; names of forms and residue numbers follow that pathway's proteins.

Steps:

(1) coumarinic acid-beta-D-glucoside+H2O->coumarinate+beta-D-glucose
Equation: coumarinic acid-beta-D-glucoside + H2O => coumarinate + beta-D-glucose
Location: cytosol
Catalyst: Homologues of Os3bglu7 - beta-glucosidase (LOC_OS03G49600.1), beta-glucosidase activity (EC 3.2.1.21)
Where:
  coumarinic acid-beta-D-glucoside = 2-(beta-D-glucosyloxy)-cis-cinnamic acid
  coumarinate = 2-(beta-D-glucosyloxy)-cis-cinnamate
  beta-D-glucose = D-glucopyranose
  Homologues of Os3bglu7 - beta-glucosidase (LOC_OS03G49600.1) = any of LOC116117483, LOC116105928, LOC116105926

Members (3): LOC116105926, LOC116105928, LOC116117483

Name of the pathway: Coumarin biosynthesis (via 2-coumarate)
Plant Reactome R-PVE-1119284; GO: coumarin biosynthetic process (GO:0009805)

Parent pathway: Secondary metabolism